Cell cycle organisation > mitosis and meiosis > chromosome segregation > prospindle assembly factor (TPX2)
Olea europaea, MapMan bin assignment (PLAZA 5.0)

Identifier: 13.3.2.1
Parent bin: Cell cycle organisation > mitosis and meiosis > chromosome segregation

Genes assigned to this bin (2):
- Oeu036072.3
- Oeu044723.1
